L-cysteine biosynthesis in Blastococcus colisei

Class: Amino-acid biosynthesis. Proteins placed by automatic annotation (unreviewed entries).

Sub-pathway: L-cysteine from L-homocysteine and L-serine
Step 1 of 2: cystathionine beta-synthase (EC 4.2.1.22). Genes: FHU33_1001 (A0A543PC19)
  L-homocysteine + L-serine = L,L-cystathionine + H2O [RHEA:10112]
